TCA cycle in Methanospirillum hungatei JF-1

Genome GCF_000013445.1 (Euryarchaeota); 8 of 16 orthologous groups present.

- LeuB, Isocitrate dehydrogenase (COG0473; EC 1.1.1.42): MHUN_RS09380 (WP_011448782.1, 329 aa), MHUN_RS12295 (WP_011449325.1, 371 aa)
- SucD, Succinyl-CoA synthetase, alpha subunit (COG0074; EC 6.2.1.5): MHUN_RS00515 (WP_011447170.1, 288 aa)
- SucC, Succinyl-CoA synthetase, beta subunit (COG0045; EC 6.2.1.5): MHUN_RS00510 (WP_011447169.1, 359 aa)
- SdhA, Succinate dehydrogenase, flavoprotein subunit (COG1053; EC 1.3.5.1): MHUN_RS15930 (WP_011449991.1, 540 aa)
- SdhB/FrdB, Succinate dehydrogenase, Fe-S protein subunit (COG0479; EC 1.3.5.1): MHUN_RS15925 (WP_143709551.1, 482 aa)
- TtdA, Fumarate hydratase class I, N-terminal domain (COG1951; EC 4.2.1.2): MHUN_RS00480 (WP_011447163.1, 278 aa)
- FumA, Fumarate hydratase class I, C-terminal domain (COG1838; EC 4.2.1.2): MHUN_RS00485 (WP_011447164.1, 185 aa)
- Mdh, Malate dehydrogenase (COG0039; EC 1.1.1.37): MHUN_RS06060 (WP_011448181.1, 290 aa), MHUN_RS12195 (WP_011449305.1, 317 aa)
Not found in this genome: GltA (COG0372), AcnA (COG1048), AcnB (COG1049), Icd (COG0538), IcdM (COG2838), SucA (COG0567), FumC (COG0114), AllD (COG2055)
